A KEGG organism pathway
Organism: Nocardioides daphniae (Prokaryotes > Bacteria > Actinomycetota > Nocardioides)
Projected from a reference pathway through KEGG orthologs, so not all of it need apply to this organism.

Reaction sequence 1 (genes listed for only part of it)
1. Pyruvate => (R)-2-Methylmalate. Reaction R07399. No gene is listed for this step.
2. (R)-2-Methylmalate <=> 2-Methylmaleate. (R)-2-Methylmalate <=> 2-Methylmaleate + H2O (R03896, EC 4.2.1.35). Catalysed by 3-isopropylmalate/(R)-2-methylmalate dehydratase large subunit: leuC (E2C04_06010); 3-isopropylmalate/(R)-2-methylmalate dehydratase small subunit: leuD (E2C04_06015).
3. 2-Methylmaleate <=> D-erythro-3-Methylmalate. 2-Methylmaleate + H2O <=> D-erythro-3-Methylmalate (R03898, EC 4.2.1.35). Catalysed by 3-isopropylmalate/(R)-2-methylmalate dehydratase large subunit: leuC; 3-isopropylmalate/(R)-2-methylmalate dehydratase small subunit: leuD.
4. D-erythro-3-Methylmalate <=> 2-Oxobutanoate. 2-Oxobutanoate + CO2 + NADH + H+ <=> D-erythro-3-Methylmalate + NAD+ (R00994, EC 1.1.1.85). Catalysed by 3-isopropylmalate dehydrogenase: E2C04_05895.

Further reactions
* Pyruvate => (S)-2-Acetolactate. (S)-2-Acetolactate + CO2 <=> 2 Pyruvate (R00226, EC 2.2.1.6). Catalysed by acetolactate synthase I/III small subunit: ilvN (E2C04_05840).
* Itaconate <=> Itaconyl-CoA. ATP + Itaconate + CoA <=> ADP + Orthophosphate + Itaconyl-CoA (R02404, EC 6.2.1.5). Catalysed by succinyl-CoA synthetase alpha subunit: sucD (E2C04_13480); succinyl-CoA synthetase beta subunit: sucC (E2C04_13485).

The pathway described above: C5-Branched dibasic acid metabolism - Nocardioides daphniae
KEGG pathway ndp00660
Class: Metabolism > Carbohydrate metabolism
